A KEGG organism pathway
Organism: Megasphaera massiliensis (Prokaryotes > Bacteria > other Bacillota > Megasphaera)
The steps and any description are KEGG's general ones. This genome's genes are matched to them by orthology.

## Reaction sequence 1
1) Sedoheptulose 7-phosphate <=> D-glycero-beta-D-manno-Heptose 7-phosphate (R05645, EC 5.3.1.28). Catalysed by D-sedoheptulose 7-phosphate isomerase: LCQ47_05185, gmhA (LCQ47_06365).
2) D-glycero-beta-D-manno-Heptose 7-phosphate => D-glycero-beta-D-manno-Heptose 1,7-bisphosphate. ATP + D-glycero-beta-D-manno-Heptose 7-phosphate <=> ADP + D-glycero-beta-D-manno-Heptose 1,7-bisphosphate (R05646, EC 2.7.1.167). Catalysed by D-beta-D-heptose 7-phosphate kinase / D-beta-D-heptose 1-phosphate adenosyltransferase: rfaE1 (LCQ47_03380).
3) D-glycero-beta-D-manno-Heptose 1,7-bisphosphate => D-glycero-beta-D-manno-Heptose 1-phosphate. D-glycero-beta-D-manno-Heptose 1,7-bisphosphate + H2O <=> D-glycero-beta-D-manno-Heptose 1-phosphate + Orthophosphate (R05647, EC 3.1.3.82). Catalysed by D-glycero-D-manno-heptose 1,7-bisphosphate phosphatase: LCQ47_03370.
4) D-glycero-beta-D-manno-Heptose 1-phosphate => ADP-D-glycero-beta-D-manno-heptose. ATP + D-glycero-beta-D-manno-Heptose 1-phosphate <=> Diphosphate + ADP-D-glycero-beta-D-manno-heptose (R05644, EC 2.7.7.70). Catalysed by D-beta-D-heptose 7-phosphate kinase / D-beta-D-heptose 1-phosphate adenosyltransferase: rfaE1.
5) ADP-D-glycero-beta-D-manno-heptose <=> ADP-L-glycero-beta-D-manno-heptose (R05176, EC 5.1.3.20). Catalysed by ADP-L-glycero-D-manno-heptose 6-epimerase: rfaD (LCQ47_03375).

## Reaction sequence 2
1) D-Ribulose 5-phosphate <=> D-Arabinose 5-phosphate. D-Arabinose 5-phosphate <=> D-Ribulose 5-phosphate (R01530, EC 5.3.1.13). Catalysed by arabinose-5-phosphate isomerase: LCQ47_04970.
2) D-Arabinose 5-phosphate => 3-Deoxy-D-manno-octulosonate 8-phosphate. 3-Deoxy-D-manno-octulosonate 8-phosphate + Orthophosphate <=> Phosphoenolpyruvate + D-Arabinose 5-phosphate + H2O (R03254, EC 2.5.1.55). Catalysed by 2-dehydro-3-deoxyphosphooctonate aldolase (KDO 8-P synthase): kdsA (LCQ47_04975).
3) 3-Deoxy-D-manno-octulosonate 8-phosphate => 3-Deoxy-D-manno-octulosonate. 3-Deoxy-D-manno-octulosonate 8-phosphate + H2O <=> 3-Deoxy-D-manno-octulosonate + Orthophosphate (R03350, EC 3.1.3.45). Catalysed by 3-deoxy-D-manno-octulosonate 8-phosphate phosphatase (KDO 8-P phosphatase): LCQ47_04965.
4) 3-Deoxy-D-manno-octulosonate => CMP-3-deoxy-D-manno-octulosonate. CTP + 3-Deoxy-D-manno-octulosonate <=> Diphosphate + CMP-3-deoxy-D-manno-octulosonate (R03351, EC 2.7.7.38). Catalysed by 3-deoxy-manno-octulosonate cytidylyltransferase (CMP-KDO synthetase): kdsB (LCQ47_04980).

## Reaction sequence 3
1) D-Glucose 1-phosphate => dTDP-glucose. dTTP + D-Glucose 1-phosphate <=> Diphosphate + dTDP-glucose (R02328, EC 2.7.7.24). Catalysed by glucose-1-phosphate thymidylyltransferase: rfbA (LCQ47_02880).
2) dTDP-glucose => dTDP-4-oxo-6-deoxy-D-glucose. dTDP-glucose <=> dTDP-4-oxo-6-deoxy-D-glucose + H2O (R06513, EC 4.2.1.46). Catalysed by dTDP-glucose 4,6-dehydratase: rfbB (LCQ47_02875).
3) dTDP-4-oxo-6-deoxy-D-glucose <=> dTDP-4-dehydro-beta-L-rhamnose (R06514, EC 5.1.3.13). Catalysed by dTDP-4-dehydrorhamnose 3,5-epimerase: rfbC (LCQ47_02865).
4) dTDP-4-dehydro-beta-L-rhamnose => dTDP-L-rhamnose. dTDP-L-rhamnose + NADP+ <=> dTDP-4-dehydro-beta-L-rhamnose + NADPH + H+ (R02777, EC 1.1.1.133). Catalysed by dTDP-4-dehydrorhamnose reductase: rfbD (LCQ47_02870).

## Reaction sequence 4 (genes listed for only part of it)
1) Sedoheptulose 7-phosphate <=> D-glycero-alpha-D-manno-Heptose 7-phosphate (R09769, EC 5.3.1.28). Catalysed by D-sedoheptulose 7-phosphate isomerase: LCQ47_05185, gmhA.
2) D-glycero-alpha-D-manno-Heptose 7-phosphate => D-glycero-alpha-D-manno-Heptose 1,7-bisphosphate. Reaction R09770. No gene is listed for this step.
3) D-glycero-alpha-D-manno-Heptose 1,7-bisphosphate => D-glycero-alpha-D-manno-Heptose 1-phosphate. D-glycero-alpha-D-manno-Heptose 1,7-bisphosphate + H2O <=> D-glycero-alpha-D-manno-Heptose 1-phosphate + Orthophosphate (R09771, EC 3.1.3.83). Catalysed by D-glycero-D-manno-heptose 1,7-bisphosphate phosphatase: LCQ47_03370.
4) D-glycero-alpha-D-manno-Heptose 1-phosphate => GDP-D-glycero-alpha-D-manno-heptose. Reaction R09772. No gene is listed for this step.

## Further reactions
  UDP-glucose => UDP-glucuronate. UDP-glucose + H2O + 2 NAD+ <=> UDP-glucuronate + 2 NADH + 2 H+ (R00286, EC 1.1.1.22). Catalysed by UDPglucose 6-dehydrogenase: LCQ47_02490.
  UDP-N-acetyl-alpha-D-glucosamine <=> UDP-N-acetyl-D-mannosamine (R00420, EC 5.1.3.14). Catalysed by UDP-N-acetylglucosamine 2-epimerase (non-hydrolysing): wecB (LCQ47_02095).
  D-Glucose 1-phosphate <=> UDP-glucose. UTP + D-Glucose 1-phosphate <=> Diphosphate + UDP-glucose (R00289, EC 2.7.7.9). Catalysed by UTP--glucose-1-phosphate uridylyltransferase: galU (LCQ47_02245), galU (LCQ47_10710).
  N-Acetyl-alpha-D-glucosamine 1-phosphate => UDP-N-acetyl-alpha-D-glucosamine. UTP + N-Acetyl-alpha-D-glucosamine 1-phosphate <=> Diphosphate + UDP-N-acetyl-alpha-D-glucosamine (R00416, EC 2.7.7.23). Catalysed by bifunctional UDP-N-acetylglucosamine pyrophosphorylase / glucosamine-1-phosphate N-acetyltransferase: glmU (LCQ47_09350).

The pathway described above: O-Antigen nucleotide sugar biosynthesis - Megasphaera massiliensis
KEGG pathway mmax00541
Class: Metabolism > Glycan biosynthesis and metabolism

## Modules complete in this genome
  CMP-KDO biosynthesis, ribulose-5P => CMP-KDO (M00063)
  ADP-LDmanHep biosynthesis, sedoheptulose-7P => ADP-LDmanHep (M00064)
  dTDP-L-Rha biosynthesis, Glc-1P => dTDP-L-Rha (M00793)
